L-rhamnose metabolism in Candidatus Pantoea deserta

Class: Carbohydrate metabolism. Proteins placed by automatic annotation (unreviewed entries).

Member: L-rhamnose mutarotase (EC 5.1.3.32). Genes: rhaM (BBB56_16920, A0A3N4NT84)
  alpha-L-rhamnose = beta-L-rhamnose [RHEA:25584]
